A KEGG organism pathway
Organism: Sphingomonas sediminicola (Prokaryotes > Bacteria > Alphaproteobacteria > Sphingomonas)
Derived from the reference map by orthology, which does not show that the pathway is active here.

## Reactions
* 1-Hydroxymethylnaphthalene => 1-Naphthaldehyde. 1-Hydroxymethylnaphthalene + NAD+ <=> 1-Naphthaldehyde + NADH + H+ (R06917, EC 1.1.1.1). Catalysed by S-(hydroxymethyl)glutathione dehydrogenase / alcohol dehydrogenase: H9L14_01485; alcohol dehydrogenase, propanol-preferring: H9L14_03315.
* (2-Naphthyl)methanol => 2-Naphthaldehyde. (2-Naphthyl)methanol + NAD+ <=> 2-Naphthaldehyde + NADH + H+ (R06927, EC 1.1.1.1). Catalysed by S-(hydroxymethyl)glutathione dehydrogenase / alcohol dehydrogenase: H9L14_01485; alcohol dehydrogenase, propanol-preferring: H9L14_03315.

The pathway described above: Naphthalene degradation - Sphingomonas sediminicola
KEGG pathway ssed00626
Class: Metabolism > Xenobiotics biodegradation and metabolism
